AGORA2 Streptococcus pyogenes MGAS9429: Vitamin B6 metabolism
Organism: Streptococcus pyogenes MGAS9429
4 reactions and 4 genes.

1. Erythrose 4-phosphate dehydrogenase, EC 1.2.1.72
   D-Erythrose 4-phosphate + Water + Nicotinamide adenine dinucleotide <-> 4-Phospho-D-erythronate + 2 proton + Nicotinamide adenine dinucleotide - reduced  (cytosol)
   Genes: 370551.3.peg.235

2. Pyridoxamine Kinase, EC 2.7.1.35
   ATP + Pyridoxamine -> ADP + proton + Pyridoxamine 5-phosphate  (cytosol)
   Genes: g.1107.peg.955

3. Pyridoxal Kinase, EC 2.7.1.35
   ATP + Pyridoxal -> ADP + proton + Pyridoxal 5-phosphate  (cytosol)
   Genes: 370551.3.peg.1024 or 370551.3.peg.1618

4. Pyridoxine Kinase, EC 2.7.1.35
   ATP + Pyridoxine -> ADP + proton + Pyridoxine 5-phosphate  (cytosol)
   Genes: g.1107.peg.955

Genes: 370551.3.peg.235, g.1107.peg.955, 370551.3.peg.1024, 370551.3.peg.1618